Organism: Zoysia japonica ssp. nagirizaki
Source: MapMan bin assignment (PLAZA 5.0)

Genes assigned to this bin (2):
- Zjn_sc00005.1.g08940.1.sm.mkhc
- Zjn_sc00133.1.g00100.1.sm.mk

MapMan bin: Lipid metabolism > lipid degradation > phospholipase activities > phospholipase A1 activities > phosphatidylglycerol lipase (PLIP1)
Identifier: 5.7.2.1.3
Parent bin: Lipid metabolism > lipid degradation > phospholipase activities > phospholipase A1 activities
